Organism: Brassica napus
Source: MapMan bin assignment (PLAZA 5.0)

Genes assigned to this bin (10):
C06p43950, A09p06960, A06p34380, A07p36490, A09p32710, C06p12310, C09p07720, C06p40480, C07p44150, C05p37970

MapMan bin: Phytohormone action > signalling peptides > NCRP (non-cysteine-rich-peptide) category > PNP-peptide activity > PNP peptide receptor (PNP-R)
Identifier: 11.10.1.12.2
Parent bin: Phytohormone action > signalling peptides > NCRP (non-cysteine-rich-peptide) category > PNP-peptide activity
